Pathway: MAPK signaling pathway - Phalacrocorax aristotelis (European shag)
KEGG pathway parx04010
Organism: Phalacrocorax aristotelis (European shag) (Eukaryotes > Animals > Birds > other Neoaves)
Derived from the reference map by orthology, which does not show that the pathway is active here.
Only part of this genome's gene assignments is listed here.
Class: Environmental Information Processing > Signal transduction

The mitogen-activated protein kinase (MAPK) cascade is a highly conserved module that is involved in various cellular functions, including cell proliferation, differentiation and migration. Mammals express at least four distinctly regulated groups of MAPKs, extracellular signal-related kinases (ERK)-1/2, Jun amino-terminal kinases (JNK1/2/3), p38 proteins (p38alpha/beta/gamma/delta) and ERK5, that are activated by specific MAPKKs: MEK1/2 for ERK1/2, MKK3/6 for the p38, MKK4/7 (JNKK1/2) for the JNKs, and MEK5 for ERK5. Each MAPKK, however, can be activated by more than one MAPKKK, increasing the complexity and diversity of MAPK signalling. Presumably each MAPKKK confers responsiveness to distinct stimuli. For example, activation of ERK1/2 by growth factors depends on the MAPKKK c-Raf, but other MAPKKKs may activate ERK1/2 in response to pro-inflammatory stimuli.

[Interactions and regulation (reference wiring, genes placed by orthology)]
* Key: -> activation, -| inhibition, => induced expression, =| repressed expression, --- binding, -+- dissociation, ..> indirect effect, -/- lost interaction, ... state change.
* 3',5'-Cyclic AMP -> RAPGEF2; PRKACB
* RAPGEF2 -> HRAS group (HRAS, KRAS, NRAS, RRAS2, MRAS)
* HRAS group -> BRAF; RAF1
* RAF1 phosphorylates MAP2K1 and MAP2K2
* MAP2K2 phosphorylates MAPK1
* MAPK1 --- LAMTOR3
* MAPK1 phosphorylates MAPT, 142062741 [PLA2G4], MKNK2/MKNK1, RPS6KA2 group (RPS6KA2, RPS6KA3, RPS6KA6, RPS6KA1), ELK4 and the complex of MYC + MAX
* LAMTOR3 --- MAP2K1; MAP2K2
* MAP2K1 phosphorylates MAPK1
* RPS6KA2 group phosphorylates ATF4
* MKNK2/MKNK1 phosphorylates ATF4
* BRAF phosphorylates MAP2K1 and MAP2K2
* PRKACB phosphorylates RAP1B
* RAP1B -> BRAF
* Diacylglycerol -> PRKCA/PRKCB; PRKACB
* PRKCA/PRKCB phosphorylates HRAS group and RAF1
* CACNA1A group (CACNA1A, CACNA1B, CACNA1C, CACNA1D, CACNA1E, CACNA1F, CACNA1G, CACNA1H, CACNA1I, CACNA2D1, CACNA2D2, CACNA2D3, CACNG1, CACNG3, CACNG4, CACNG5) is linked to RASGRF1/RASGRF2 and RASGRP1/RASGRP3 via Calcium cation
* RASGRP1/RASGRP3 -> HRAS group
* RASGRF1/RASGRF2 -> HRAS group
* EGF group (EGF, EREG, AREG, FGF1, FGF17, FGF22, FGF10, FGF6, FGF9, FGF20, FGF5, FGF4, FGF3, FGF7, FGF18, FGF16, FGF8, FGF23, NGF, BDNF, NTF3, INS, IGF1, IGF2, PDGFA, PDGFD, PDGFC, CSF1, KITLG, VEGFA, PGF, VEGFC, VEGFD, HGF, ANGPT1, ANGPT2, ANGPT4, EFNA3, EFNA4, EFNA1, EFNA2, EFNA5, NRTN, ARTN, 142049883 [FGF]) -> EGFR group (EGFR, ERBB2, ERBB3, ERBB4, FGFR1, FGFR2, FGFR3, FGFR4, NGFR, NTRK1, NTRK2, INSR, IGF1R, PDGFRA, PDGFRB, CSF1R, KIT, FLT3, FLT1, FLT4, KDR, MET, TEK, EPHA2, RET, 142063009 [FLT1])
* GNG12 -> RASA2
* RASA2 -| HRAS group
* SOS1/SOS2 --- GRB2
* SOS1/SOS2 -> HRAS group
* GRB2 --- EGFR group
* NF1 -| HRAS group
* RASA1/142049261 [RASA1] -| HRAS group
* PTPN5/DUSP3 -| MAPK1 (dephosphorylation)
* DUSP1 group (DUSP1, DUSP4, DUSP8, DUSP7, DUSP5, DUSP16, DUSP6) -| MAPK1 (dephosphorylation)
* HSPA8 -| MAPK10/MAPK9/MAPK8
* MAPK10/MAPK9/MAPK8 --- CRKL/CRK
* MAPK10/MAPK9/MAPK8 phosphorylates JUN/FOS and JUND
* MAPK10/MAPK9/MAPK8 -| NFATC1; NFATC3 (phosphorylation)
* PPP3CC group (PPP3CC, PPP3CA, PPP3CB, PPP3R1) dephosphorylates NFATC1 and NFATC3
* ELK4 => FOS
* RAC1/CDC42/RAC2 -> PAK2
* PAK2 phosphorylates MAP3K2/MAP3K3/142052346 [MAP3K3]
* MAP3K9 phosphorylates MAP2K7
* MAP2K7 phosphorylates MAPK10/MAPK9/MAPK8
* PPM1A -| MAP2K3; MAP2K6; MAP2K7; MAP2K4 (dephosphorylation)
* MAP2K4 --- CRKL/CRK; 142051185 [FLNA]; ARRB1
* MAP2K4 phosphorylates MAPK10/MAPK9/MAPK8
* MAP2K6 phosphorylates MAPK11 group (MAPK11, MAPK12, MAPK13, MAPK14)
* MAPK11 group phosphorylates ATF2, ELK4, DDIT3, MAX, MEF2C, MAPKAPK5, MAPKAPK2/MAPKAPK3 and CDC25B
* MAPKAPK2/MAPKAPK3 phosphorylates HSPB1 and ATF4
* MAPKAPK5 phosphorylates HSPB1
* MAP2K3 phosphorylates MAPK11 group
* MAPK8IP1 --- MAPK10/MAPK9/MAPK8; MAP2K7
* DUSP4 group (DUSP4, DUSP8, DUSP7, DUSP5, DUSP16) -| MAPK10/MAPK9/MAPK8; MAPK11 group (dephosphorylation)
* MECOM -| MAPK10/MAPK9/MAPK8
* 142048066 [IL1B] -> IL1RAP/142056983 [IL1R1]
* IL1RAP/142056983 [IL1R1] -> MYD88
* MYD88 -> IRAK4
* IRAK4 -> TRAF6 (indirect effect)
* TRAF6 --- TAB1
* TAB1 -> MAP3K7
* MAP3K7 phosphorylates MAP3K14, CHUK/IKBKB/IKBKG, MAP2K3, MAP2K6 and NLK
* CHUK/IKBKB/IKBKG ..> NFKB1/NFKB2/142051502 [RELA]
* MAP3K14 ..> NFKB1/NFKB2/142051502 [RELA]
* MAP3K14 phosphorylates CHUK/IKBKB/IKBKG
* FASLG -> FAS
* TGFB2/TGFB3 -> TGFBR2/TGFBR1/142057271 [TGFBR2]
* Lipopolysaccharide -> CD14
* CD14 ..> TAB1
* TNFRSF1A is linked to TRADD (relation type not given)
* TRADD -> TRAF2
* TRADD -> CASP3 (indirect effect)
* CASP3 -> STK4; PAK2
* TRAF2 -> MAP3K5; TAB1
* MAP3K5 phosphorylates MAP2K3 and MAP2K6
* MAP3K20 phosphorylates MAP2K7
* AKT2/AKT3/AKT1 -| MAP3K5; MAP2K4 (phosphorylation)
* PTPN5/DUSP3 -| MAPK10/MAPK9/MAPK8; MAPK11 group (dephosphorylation)
* GADD45B/GADD45G/GADD45A -> MAP3K4
* MAP3K4 -> MAP2K3; MAP2K6 (phosphorylation)
* TAB2 --- TRAF6
* TAB2 -> MAP3K7
* TAOK3/TAOK1 -> MAP2K3; MAP2K6 (phosphorylation)
* PPM1B -| MAP3K7 (dephosphorylation)
* PPP5C -| MAP3K5 (dephosphorylation)

[Genes]
* CASP3 (142056456): caspase 3 [K02187; EC 3.4.22.56]
* NFKB1 (142056252): nuclear factor NF-kappa-B p105 subunit [K02580]
* NGF (142067305): nerve growth factor, beta [K02582]
* NGFR (142067855): tumor necrosis factor receptor superfamily member 16 [K02583]
* PRKCA (142065433): classical protein kinase C alpha type [K02677; EC 2.7.11.13]
* HRAS (142057765): GTPase HRas [K02833]
* SOS1 (142055046): son of sevenless [K03099]
* SOS2 (142062221): son of sevenless [K03099]
* TNFRSF1A (142063550): tumor necrosis factor receptor superfamily member 1A [K03158]
* TRADD (142061115): tumor necrosis factor receptor type 1-associated DEATH domain protein [K03171]
* TRAF2 (142065629): TNF receptor-associated factor 2 [K03173; EC 2.3.2.27]
* TRAF6 (142057738): TNF receptor-associated factor 6 [K03175; EC 2.3.2.27]
* NTRK1 (142048240): neurotrophic tyrosine kinase receptor type 1 [K03176; EC 2.7.10.1]
* HSPA8 (142067453): heat shock 70kDa protein 1/6/8 [K03283]
* CACNA1A (142048824): voltage-dependent calcium channel P/Q type alpha-1A [K04344]
* PRKACB (142059302): protein kinase A [K04345; EC 2.7.11.11]
* GNG12 (142059058): guanine nucleotide-binding protein G(I)/G(S)/G(O) subunit gamma-12 [K04347]
* PPP3CC (142048141): serine/threonine-protein phosphatase 2B catalytic subunit [K04348; EC 3.1.3.16]
* PPP3CA (142056264): serine/threonine-protein phosphatase 2B catalytic subunit [K04348; EC 3.1.3.16]
* PPP3CB (142063805): serine/threonine-protein phosphatase 2B catalytic subunit [K04348; EC 3.1.3.16]
* RASGRF1 (142060544): Ras-specific guanine nucleotide-releasing factor 1 [K04349]
* RASGRP1 (142061786): RAS guanyl-releasing protein 1 [K04350]
* 142049261: Ras GTPase-activating protein 1 [K04352]
* RASA1 (142050646): Ras GTPase-activating protein 1 [K04352]
* BDNF (142057955): brain-derived neurotrophic factor [K04355]
* NTF3 (142065423): neurotrophin 3 [K04356]
* EGF (142056210): epidermal growth factor [K04357]
* FGF17 (142048022): fibroblast growth factor [K04358]
* FGF22 (142049547): fibroblast growth factor [K04358]
* 142049883: fibroblast growth factor [K04358]
* FGF10 (142050360): fibroblast growth factor [K04358]
* FGF6 (142052168): fibroblast growth factor [K04358]
* FGF9 (142052821): fibroblast growth factor [K04358]
* FGF20 (142056501): fibroblast growth factor [K04358]
* FGF5 (142056890): fibroblast growth factor [K04358]
* FGF4 (142057136): fibroblast growth factor [K04358]
* FGF3 (142057137): fibroblast growth factor [K04358]
* FGF7 (142060339): fibroblast growth factor [K04358]
* FGF18 (142061328): fibroblast growth factor [K04358]
* FGF16 (142062992): fibroblast growth factor [K04358]
* FGF8 (142063527): fibroblast growth factor [K04358]
* PDGFA (142062510): platelet-derived growth factor subunit A [K04359]
* NTRK2 (142050144): neurotrophic tyrosine kinase receptor type 2 [K04360; EC 2.7.10.1]
* EGFR (142052911): epidermal growth factor receptor [K04361; EC 2.7.10.1]
* FGFR1 (142048092): fibroblast growth factor receptor 1 [K04362; EC 2.7.10.1]
* PDGFRA (142056526): platelet-derived growth factor receptor alpha [K04363; EC 2.7.10.1]
* GRB2 (142065180): growth factor receptor-bound protein 2 [K04364]
* BRAF (142068003): B-Raf proto-oncogene serine/threonine-protein kinase [K04365; EC 2.7.11.1]
* RAF1 (142058825): RAF proto-oncogene serine/threonine-protein kinase [K04366; EC 2.7.11.1]
* MAP2K1 (142060493): mitogen-activated protein kinase kinase 1 [K04368; EC 2.7.12.2]
* MAP2K2 (142049604): mitogen-activated protein kinase kinase 2 [K04369; EC 2.7.12.2]
* LAMTOR3 (142056272): ragulator complex protein LAMTOR3 [K04370]
* MAPK1 (142065014): mitogen-activated protein kinase 1/3 [K04371; EC 2.7.11.24]
* MKNK2 (142049288): MAP kinase interacting serine/threonine kinase [K04372; EC 2.7.11.1]
* MKNK1 (142059194): MAP kinase interacting serine/threonine kinase [K04372; EC 2.7.11.1]
* RPS6KA2 (142054899): ribosomal protein S6 kinase alpha-1/2/3/6 [K04373; EC 2.7.11.1]
* RPS6KA3 (142058833): ribosomal protein S6 kinase alpha-1/2/3/6 [K04373; EC 2.7.11.1]
* RPS6KA6 (142063195): ribosomal protein S6 kinase alpha-1/2/3/6 [K04373; EC 2.7.11.1]
* RPS6KA1 (142066846): ribosomal protein S6 kinase alpha-1/2/3/6 [K04373; EC 2.7.11.1]
* ATF4 (142049708): cyclic AMP-dependent transcription factor ATF-4 [K04374]
* ELK4 (142067345): ETS domain-containing protein Elk-4 [K04376]
* MYC (142053742): Myc proto-oncogene protein [K04377]
* FOS (142061898): proto-oncogene protein c-fos [K04379]
* MAPT (142068020): microtubule-associated protein tau [K04380]
* 142056983: interleukin 1 receptor type I [K04386]
* TGFBR2 (142052738): TGF-beta receptor type-2 [K04388; EC 2.7.11.30]
* 142057271: TGF-beta receptor type-2 [K04388; EC 2.7.11.30]
* FASLG (142058964): tumor necrosis factor ligand superfamily member 6 [K04389]
* FAS (142063736): tumor necrosis factor receptor superfamily member 6 [K04390]
* CD14 (142061386): monocyte differentiation antigen CD14 [K04391]
* RAC1 (142062543): Ras-related C3 botulinum toxin substrate 1 [K04392]
* CDC42 (142066584): cell division control protein 42 [K04393]
* GADD45B (142049467): growth arrest and DNA-damage-inducible protein [K04402]
* GADD45G (142050328): growth arrest and DNA-damage-inducible protein [K04402]
* GADD45A (142059057): growth arrest and DNA-damage-inducible protein [K04402]
* TAB1 (142049649): TAK1-binding protein 1 [K04403]
* TAB2 (142054847): TAK1-binding protein 2 [K04404]
* MAP4K3 (142055047): mitogen-activated protein kinase kinase kinase kinase 3 [K04406; EC 2.7.11.1]
* MAP4K4 (142057018): mitogen-activated protein kinase kinase kinase kinase 4 [K04407; EC 2.7.11.1]
* NRK (142063383): mitogen-activated protein kinase kinase kinase kinase 4 [K04407; EC 2.7.11.1]
* PAK2 (142060044): p21-activated kinase 2 [K04410; EC 2.7.11.1]
* STK4 (142064312): serine/threonine kinase 4 [K04411]
* MAP3K9 (142062782): mitogen-activated protein kinase kinase kinase 9 [K04417; EC 2.7.11.25]
* MAP3K2 (142057318): mitogen-activated protein kinase kinase kinase 2 [K04420; EC 2.7.11.25]
* 142052346: mitogen-activated protein kinase kinase kinase 3 [K04421; EC 2.7.11.25]
* MAP3K3 (142068010): mitogen-activated protein kinase kinase kinase 3 [K04421; EC 2.7.11.25]
* MAP3K20 (142057454): sterile alpha motif and leucine zipper containing kinase AZK [K04424; EC 2.7.11.25]
* MAP3K5 (142054751): mitogen-activated protein kinase kinase kinase 5 [K04426; EC 2.7.11.25]
* MAP3K7 (142054564): mitogen-activated protein kinase kinase kinase 7 [K04427; EC 2.7.11.25]
* MAP3K4 (142054880): mitogen-activated protein kinase kinase kinase 4 [K04428; EC 2.7.11.25]
* TAOK3 (142064804): thousand and one amino acid protein kinase [K04429; EC 2.7.11.1]
* TAOK1 (142066103): thousand and one amino acid protein kinase [K04429; EC 2.7.11.1]
* MAP2K4 (142065509): mitogen-activated protein kinase kinase 4 [K04430; EC 2.7.12.2]
* MAP2K7 (142051167): mitogen-activated protein kinase kinase 7 [K04431; EC 2.7.12.2]
* MAP2K3 (142062445): mitogen-activated protein kinase kinase 3 [K04432; EC 2.7.12.2]
* MAP2K6 (142065226): mitogen-activated protein kinase kinase 6 [K04433; EC 2.7.12.2]
* MAPK8IP1 (142062705): mitogen-activated protein kinase 8 interacting protein 1 [K04434]
* 142051185: filamin-A [K04437]
* CRKL (142064953): C-crk adapter molecule crk [K04438]
* CRK (142066185): C-crk adapter molecule crk [K04438]
* ARRB1 (142062344): beta-arrestin [K04439]
* MAPK10 (142056097): mitogen-activated protein kinase 8/9/10 (c-Jun N-terminal kinase) [K04440; EC 2.7.11.24]
* MAPK9 (142061558): mitogen-activated protein kinase 8/9/10 (c-Jun N-terminal kinase) [K04440; EC 2.7.11.24]
* MAPK8 (142063599): mitogen-activated protein kinase 8/9/10 (c-Jun N-terminal kinase) [K04440; EC 2.7.11.24]
* MAPK11 (142051760): p38 MAP kinase [K04441; EC 2.7.11.24]
* MAPK12 (142051761): p38 MAP kinase [K04441; EC 2.7.11.24]
* MAPK13 (142067014): p38 MAP kinase [K04441; EC 2.7.11.24]
* MAPK14 (142067015): p38 MAP kinase [K04441; EC 2.7.11.24]
* MAPKAPK5 (142065050): mitogen-activated protein kinase-activated protein kinase 5 [K04442; EC 2.7.11.1]
* MAPKAPK2 (142067203): mitogen-activated protein kinase-activated protein kinase 2 [K04443; EC 2.7.11.1]
* MAPKAPK3 (142058736): mitogen-activated protein kinase-activated protein kinase 3 [K04444; EC 2.7.11.1]
* NFATC1 (142052953): nuclear factor of activated T-cells, cytoplasmic 1 [K04446]
* JUN (142059104): transcription factor AP-1 [K04448]
* JUND (142049577): transcription factor jun-D [K04449]
* ATF2 (142057463): cyclic AMP-dependent transcription factor ATF-2 [K04450]
* DDIT3 (142048573): DNA damage-inducible transcript 3 [K04452]
* MAX (142058087): Max protein [K04453]
* MEF2C (142050603): MADS-box transcription enhancer factor 2C [K04454]
* HSPB1 (142066125): heat shock protein beta-1 [K04455]
* AKT2 (142049032): RAC serine/threonine-protein kinase [K04456; EC 2.7.11.1]
* AKT3 (142055430): RAC serine/threonine-protein kinase [K04456; EC 2.7.11.1]
* AKT1 (142062095): RAC serine/threonine-protein kinase [K04456; EC 2.7.11.1]
* PPM1A (142062137): protein phosphatase 1A [K04457; EC 3.1.3.16]
* DUSP4 (142056319): dual specificity protein phosphatase [K04459; EC 3.1.3.16, 3.1.3.48]
* DUSP8 (142057796): dual specificity protein phosphatase [K04459; EC 3.1.3.16, 3.1.3.48]
* DUSP7 (142058694): dual specificity protein phosphatase [K04459; EC 3.1.3.16, 3.1.3.48]
* DUSP5 (142063655): dual specificity protein phosphatase [K04459; EC 3.1.3.16, 3.1.3.48]
* DUSP16 (142065646): dual specificity protein phosphatase [K04459; EC 3.1.3.16, 3.1.3.48]
* PPP5C (142049026): serine/threonine-protein phosphatase 5 [K04460; EC 3.1.3.16]
* PPM1B (142055291): protein phosphatase 1B [K04461; EC 3.1.3.16]
* MECOM (142059650): [histone H3]-lysine9 N-methyltransferase (ecotropic virus integration site 1 protein) [K04462; EC 2.1.1.367]
* MAPK7 (142049158): mitogen-activated protein kinase 7 [K04464; EC 2.7.11.24]
* MAP3K14 (142067715): mitogen-activated protein kinase kinase kinase 14 [K04466; EC 2.7.11.25]
* CHUK (142064487): inhibitor of nuclear factor kappa-B kinase subunit alpha [K04467; EC 2.7.11.10]
* NLK (142065927): nemo like kinase [K04468; EC 2.7.11.24]
* NFKB2 (142063631): nuclear factor of kappa light polypeptide gene enhancer in B-cells 2 [K04469]
* 142048066: interleukin 1 beta [K04519]
* INS (142057124): insulin [K04526]
* INSR (142049283): insulin receptor [K04527; EC 2.7.10.1]
* TGFBR1 (142052939): TGF-beta receptor type-1 [K04674; EC 2.7.11.30]
* IL1RAP (142059825): interleukin 1 receptor accessory protein [K04723]
* MYD88 (142052349): myeloid differentiation primary response protein MyD88 [K04729]
* IRAK4 (142051669): interleukin-1 receptor-associated kinase 4 [K04733; EC 2.7.11.1]
* 142051502: transcription factor p65 [K04735]
* CACNA1B (142065578): voltage-dependent calcium channel N type alpha-1B [K04849]
* CACNA1C (142067249): voltage-dependent calcium channel L type alpha-1C [K04850]
* CACNA1D (142058635): voltage-dependent calcium channel L type alpha-1D [K04851]
* CACNA1E (142058918): voltage-dependent calcium channel R type alpha-1E [K04852]
* CACNA1F (142051350): voltage-dependent calcium channel L type alpha-1F [K04853]
* CACNA1G (142065093): voltage-dependent calcium channel T type alpha-1G [K04854]
* CACNA1H (142062400): voltage-dependent calcium channel T type alpha-1H [K04855]
* CACNA1I (142049739): voltage-dependent calcium channel T type alpha-1I [K04856]
* CACNA2D1 (142051861): voltage-dependent calcium channel alpha-2/delta-1 [K04858]
* CACNA2D2 (142058724): voltage-dependent calcium channel alpha-2/delta-2 [K04859]
* CACNA2D3 (142058631): voltage-dependent calcium channel alpha-2/delta-3 [K04860]
* CACNG1 (142065295): voltage-dependent calcium channel gamma-1 [K04866]
* CACNG3 (142062347): voltage-dependent calcium channel gamma-3 [K04868]
* CACNG4 (142065273): voltage-dependent calcium channel gamma-4 [K04869]
* CACNG5 (142065276): voltage-dependent calcium channel gamma-5 [K04870]
* ERBB2 (142067677): receptor tyrosine-protein kinase erbB-2 [K05083; EC 2.7.10.1]
* ERBB3 (142048529): receptor tyrosine-protein kinase erbB-3 [K05084; EC 2.7.10.1]
* ERBB4 (142057647): receptor tyrosine-protein kinase erbB-4 [K05085; EC 2.7.10.1]
* IGF1R (142060443): insulin-like growth factor 1 receptor [K05087; EC 2.7.10.1]
* PDGFRB (142061531): platelet-derived growth factor receptor beta [K05089; EC 2.7.10.1]
* CSF1R (142061533): macrophage colony-stimulating factor 1 receptor [K05090; EC 2.7.10.1]
* KIT (142056525): proto-oncogene tyrosine-protein kinase Kit [K05091; EC 2.7.10.1]
* FLT3 (142053098): fms-related tyrosine kinase 3 [K05092; EC 2.7.10.1]
* FGFR2 (142063557): fibroblast growth factor receptor 2 [K05093; EC 2.7.10.1]
* FGFR3 (142056725): fibroblast growth factor receptor 3 [K05094; EC 2.7.10.1]
* FGFR4 (142061445): fibroblast growth factor receptor 4 [K05095; EC 2.7.10.1]
* FLT1 (142053105): FMS-like tyrosine kinase 1 [K05096; EC 2.7.10.1]
* 142063009: FMS-like tyrosine kinase 1 [K05096; EC 2.7.10.1]
* FLT4 (142061535): FMS-like tyrosine kinase 4 [K05097; EC 2.7.10.1]
* KDR (142056527): kinase insert domain protein receptor [K05098; EC 2.7.10.1]
* MET (142051717): proto-oncogene tyrosine-protein kinase Met [K05099; EC 2.7.10.1]
* EPHA2 (142066377): Eph receptor A2 [K05103; EC 2.7.10.1]
* TEK (142050270): endothelial-specific receptor tyrosine kinase [K05121; EC 2.7.10.1]
* RET (142064498): proto-oncogene tyrosine-protein kinase Ret [K05126; EC 2.7.10.1]
* VEGFA (142055353): vascular endothelial growth factor A [K05448]
* VEGFC (142056433): vascular endothelial growth factor C/D [K05449]
* VEGFD (142058582): vascular endothelial growth factor C/D [K05449]
* PDGFD (142052235): platelet derived growth factor C/D [K05450]
* PDGFC (142056362): platelet derived growth factor C/D [K05450]
* CSF1 (142067164): macrophage colony-stimulating factor 1 [K05453]
* IGF1 (142048260): insulin-like growth factor 1 [K05459]
* HGF (142051859): hepatocyte growth factor [K05460]
* KITLG (142051532): KIT ligand [K05461]
* EFNA3 (142048286): ephrin-A [K05462]
* EFNA4 (142048294): ephrin-A [K05462]
* EFNA1 (142048316): ephrin-A [K05462]
* EFNA2 (142049545): ephrin-A [K05462]
* EFNA5 (142050100): ephrin-A [K05462]
* ANGPT1 (142053647): angiopoietin 1 [K05465]
* ANGPT2 (142054410): angiopoietin 2 [K05466]
* ANGPT4 (142064068): angiopoietin 4 [K05467]
* CDC25B (142056821): M-phase inducer phosphatase 2 [K05866; EC 3.1.3.48]
* PPP3R1 (142055042): serine/threonine-protein phosphatase 2B regulatory subunit [K06268]
* IKBKB (142048110): inhibitor of nuclear factor kappa-B kinase subunit beta [K07209; EC 2.7.11.10]
* IKBKG (142050990): inhibitor of nuclear factor kappa-B kinase subunit gamma [K07210]
* KRAS (142066366): GTPase KRas [K07827]
* NRAS (142067002): GTPase NRas [K07828]
* RRAS2 (142057870): Ras-related protein R-Ras2 [K07830]
* MRAS (142057311): Ras-related protein M-Ras [K07831]
* RAP1B (142051608): Ras-related protein Rap-1B [K07836]
* RAC2 (142049119): Ras-related C3 botulinum toxin substrate 2 [K07860]
* RAPGEF2 (142056374): Rap guanine nucleotide exchange factor 2 [K08018]
* NF1 (142066007): neurofibromin 1 [K08052]
* RASA2 (142059769): Ras GTPase-activating protein 2 [K08053]
* AREG (142055913): amphiregulin [K09782]
* EREG (142055916): epiregulin [K09784]
* RASGRF2 (142050288): Ras-specific guanine nucleotide-releasing factor 2 [K12326]
* RASGRP3 (142055372): RAS guanyl-releasing protein 3 [K12362]
* TGFB2 (142055222): transforming growth factor beta-2 [K13376]
* TGFB3 (142061902): transforming growth factor beta-3 [K13377]
* IGF2 (142057808): insulin-like growth factor 2 [K13769]
* 142062741: cytosolic phospholipase A2 epsilon-like [K16342; EC 3.1.1.4]
* PGF (142061888): placenta growth factor [K16859]
* NFATC3 (142061090): nuclear factor of activated T-cells, cytoplasmic 3 [K17333]
* DUSP3 (142068065): dual specificity protein phosphatase 3 [K17614; EC 3.1.3.16, 3.1.3.48]
* PTPN5 (142057829): tyrosine-protein phosphatase non-receptor type 5 [K18018; EC 3.1.3.48]
* FGF1 (142061653): fibroblast growth factor 1 [K18496]
* PRKCB (142062348): classical protein kinase C beta type [K19662; EC 2.7.11.13]
* DUSP1 (142061406): dual specificity protein phosphatase 1 [K21278; EC 3.1.3.16, 3.1.3.48]
* DUSP6 (142051529): dual specificity protein phosphatase 6 [K21946; EC 3.1.3.16, 3.1.3.48]
* FGF23 (142052169): fibroblast growth factor 23 [K22428]
* NRTN (142049417): neurturin [K25414]
* ARTN (142059254): artemin [K25415]
